# Propanoate metabolism - Paraburkholderia kirstenboschensis
KEGG pathway pkf00640
Organism: Paraburkholderia kirstenboschensis (Prokaryotes > Bacteria > Betaproteobacteria > Paraburkholderia)
Projected from a reference pathway through KEGG orthologs, so not all of it need apply to this organism.
Class: Metabolism > Carbohydrate metabolism

## Reactions
- Propanoyl-CoA <=> Propenoyl-CoA. Electron-transferring flavoprotein + Propanoyl-CoA <=> Reduced electron-transferring flavoprotein + Propenoyl-CoA (R04432, EC 1.3.8.1). Catalysed by butyryl-CoA dehydrogenase: RW095_36155.
- Propenoyl-CoA <=> 3-Hydroxypropionyl-CoA. 3-Hydroxypropionyl-CoA <=> Propenoyl-CoA + H2O (R03045, EC 4.2.1.17). Catalysed by enoyl-CoA hydratase: RW095_33075.
- 3-Oxopropanoate => Acetyl-CoA. 3-Oxopropanoate + CoA + NAD+ <=> Acetyl-CoA + CO2 + NADH + H+ (R00705, EC 1.2.1.18, 1.2.1.27). Catalysed by malonate-semialdehyde dehydrogenase (acetylating) / methylmalonate-semialdehyde dehydrogenase: RW095_19355, RW095_34905, RW095_10750.
- 3-Oxopropanoate => Acetyl-CoA. 3-Oxopropanoate + CoA + NADP+ <=> Acetyl-CoA + CO2 + NADPH + H+ (R00706, EC 1.2.1.18). Catalysed by malonate-semialdehyde dehydrogenase (acetylating) / methylmalonate-semialdehyde dehydrogenase: RW095_19355, RW095_34905, RW095_10750.
- (R)-Methylmalonyl-CoA <=> Succinyl-CoA (R00833, EC 5.4.99.2). Catalysed by methylmalonyl-CoA mutase: scpA (RW095_03555).
- Oxaloacetate + Propanoyl-CoA <=> 2-Methylcitrate. 2-Methylcitrate + CoA <=> Propanoyl-CoA + Oxaloacetate + H2O (R00931, EC 2.3.3.5). Catalysed by 2-methylcitrate synthase: prpC (RW095_15670), prpC (RW095_12235).
- 2-Methylcitrate => (Z)-But-2-ene-1,2,3-tricarboxylate. 2-Methylcitrate <=> (Z)-But-2-ene-1,2,3-tricarboxylate + H2O (R04424, EC 4.2.1.79). Catalysed by 2-methylcitrate dehydratase: RW095_15660.
- 2-Methylcitrate => 2-Methyl-trans-aconitate. 2-Methylcitrate <=> 2-Methyl-trans-aconitate + H2O (R11263, EC 4.2.1.117). Catalysed by 2-methylcitrate dehydratase (2-methyl-trans-aconitate forming): acnD (RW095_12230).
- 2-Methyl-trans-aconitate <=> (Z)-But-2-ene-1,2,3-tricarboxylate (R11264, EC 5.3.3.-). Catalysed by 2-methylaconitate isomerase: prpF (RW095_12225).
- Propanoyl-CoA <=> Propionyladenylate. Propionyladenylate + CoA <=> AMP + Propanoyl-CoA (R00926, EC 6.2.1.1, 6.2.1.17). Catalysed by acetyl-CoA synthetase: RW095_19350, acs (RW095_30820); propionyl-CoA synthetase: RW095_24345.
- Propionyladenylate <=> Propanoate. ATP + Propanoate <=> Diphosphate + Propionyladenylate (R01354, EC 6.2.1.1, 6.2.1.17). Catalysed by acetyl-CoA synthetase: RW095_19350, acs; propionyl-CoA synthetase: RW095_24345.
- Propanoate <=> Propanoyl-CoA. ATP + Propanoate + CoA <=> ADP + Orthophosphate + Propanoyl-CoA (R00920, EC 6.2.1.13). Catalysed by acetate---CoA ligase (ADP-forming): RW095_00950.
- Propanoyl phosphate <=> Propanoyl-CoA. Propanoyl-CoA + Orthophosphate <=> Propanoyl phosphate + CoA (R00921, EC 2.3.1.8). Catalysed by phosphate acetyltransferase: RW095_18235, RW095_05545.
- Enzyme N6-(dihydrolipoyl)lysine => Enzyme N6-(lipoyl)lysine. Enzyme N6-(dihydrolipoyl)lysine + NAD+ <=> Enzyme N6-(lipoyl)lysine + NADH + H+ (R07618, EC 1.8.1.4). Catalysed by dihydrolipoyl dehydrogenase: lpdA (RW095_25210), lpdA (RW095_29585).
- Propanoate <=> Propanoyl-CoA. Acetyl-CoA + Propanoate <=> Acetate + Propanoyl-CoA (R00928, EC 2.8.3.1). Catalysed by propionate CoA-transferase: RW095_19900, RW095_19910, RW095_19985, RW095_29930.
- Propanoate <=> Propanoyl phosphate. ATP + Propanoate <=> ADP + Propanoyl phosphate (R01353, EC 2.7.2.1). Catalysed by acetate kinase: RW095_18240, RW095_21410, RW095_05540.
- 3-Oxopropanoate <=> beta-Alanine. L-Alanine + 3-Oxopropanoate <=> Pyruvate + beta-Alanine (R00907, EC 2.6.1.18). Catalysed by beta-alanine--pyruvate transaminase: RW095_17655, RW095_39200.
- beta-Alanine <=> 3-Oxopropanoate. beta-Alanine + 2-Oxoglutarate <=> 3-Oxopropanoate + L-Glutamate (R00908, EC 2.6.1.19). Catalysed by 4-aminobutyrate aminotransferase: RW095_11200.
- Acetyl-CoA => Malonyl-CoA. ATP + Acetyl-CoA + HCO3- <=> ADP + Orthophosphate + Malonyl-CoA (R00742, EC 6.4.1.2). Catalysed by acetyl-CoA carboxylase, biotin carboxylase subunit: RW095_19760, RW095_08340, accC (RW095_32745); acetyl-CoA carboxylase carboxyl transferase subunit alpha: RW095_25625; acetyl-CoA carboxylase carboxyl transferase subunit beta: accD (RW095_16165); acetyl-CoA carboxylase biotin carboxyl carrier protein: RW095_08345, RW095_14260, RW095_19755, accB (RW095_32740).
- (S)-Methylmalonate semialdehyde => Propanoyl-CoA. (S)-Methylmalonate semialdehyde + CoA + NAD+ <=> Propanoyl-CoA + CO2 + NADH + H+ (R00935, EC 1.2.1.27). Catalysed by malonate-semialdehyde dehydrogenase (acetylating) / methylmalonate-semialdehyde dehydrogenase: RW095_19355, RW095_34905, RW095_10750.
- Succinate <=> Succinyl-CoA. ATP + Succinate + CoA <=> ADP + Orthophosphate + Succinyl-CoA (R00405, EC 6.2.1.5). Catalysed by succinyl-CoA synthetase alpha subunit: sucD (RW095_32115); succinyl-CoA synthetase beta subunit: sucC (RW095_32120).
- Glycerone phosphate => Methylglyoxal. Glycerone phosphate <=> Methylglyoxal + Orthophosphate (R01016, EC 4.2.3.3). Catalysed by methylglyoxal synthase: RW095_40670.
- Methylglyoxal => Hydroxyacetone. Methylglyoxal + NADPH + H+ <=> Hydroxyacetone + NADP+ (R02528, EC 1.1.1.-). Catalysed by NADP-dependent alcohol dehydrogenase: yqhD (RW095_05945), yqhD (RW095_06340).
- Hydroxyacetone => Propane-1,2-diol. Propane-1,2-diol + NAD+ <=> Hydroxyacetone + NADH + H+ (R10717, EC 1.1.1.6). Catalysed by glycerol dehydrogenase: RW095_08500.
- (S)-Lactaldehyde <=> Methylglyoxal. (S)-Lactaldehyde + NAD+ <=> Methylglyoxal + NADH + H+ (R10715, EC 1.1.1.6). Catalysed by glycerol dehydrogenase: RW095_08500.
- (S)-Lactate <=> Lactoyl-CoA. Lactoyl-CoA + Propanoate <=> (S)-Lactate + Propanoyl-CoA (R01449, EC 2.8.3.1). Catalysed by propionate CoA-transferase: RW095_19900, RW095_19910, RW095_19985, RW095_29930.

## Modules complete in this genome
- Methylcitrate cycle (M00982)
